A KEGG organism pathway
Organism: Lacinutrix venerupis (Prokaryotes > Bacteria > Bacteroidota > Lacinutrix)
The steps and any description are KEGG's general ones. This genome's genes are matched to them by orthology.

## Reaction sequence 1
Step 1: Pyruvate + Thiamin diphosphate => 2-(alpha-Hydroxyethyl)thiamine diphosphate. Pyruvate + Thiamin diphosphate <=> 2-(alpha-Hydroxyethyl)thiamine diphosphate + CO2 (R00014, EC 1.2.4.1). Catalysed by pyruvate dehydrogenase E1 component subunit alpha: BWR22_12005; pyruvate dehydrogenase E1 component subunit beta: BWR22_12990.
Step 2: 2-(alpha-Hydroxyethyl)thiamine diphosphate + Enzyme N6-(lipoyl)lysine <=> [Dihydrolipoyllysine-residue acetyltransferase] S-acetyldihydrolipoyllysine + Thiamin diphosphate (R03270, EC 1.2.4.1). Catalysed by pyruvate dehydrogenase E1 component subunit alpha: BWR22_12005; pyruvate dehydrogenase E1 component subunit beta: BWR22_12990.
Step 3: [Dihydrolipoyllysine-residue acetyltransferase] S-acetyldihydrolipoyllysine => Acetyl-CoA + Enzyme N6-(dihydrolipoyl)lysine. Acetyl-CoA + Enzyme N6-(dihydrolipoyl)lysine <=> CoA + [Dihydrolipoyllysine-residue acetyltransferase] S-acetyldihydrolipoyllysine (R02569, EC 2.3.1.12). Catalysed by pyruvate dehydrogenase E2 component (dihydrolipoyllysine-residue acetyltransferase): BWR22_12000.
- Alternative to steps 1-3: Pyruvate => Acetyl-CoA. Pyruvate + CoA + NAD+ <=> Acetyl-CoA + CO2 + NADH + H+ (R00209, EC 1.2.1.104). Catalysed by pyruvate dehydrogenase E1 component subunit alpha: BWR22_12005; pyruvate dehydrogenase E1 component subunit beta: BWR22_12990; dihydrolipoyl dehydrogenase: BWR22_07185, BWR22_09025; pyruvate dehydrogenase E2 component (dihydrolipoyllysine-residue acetyltransferase): BWR22_12000.
Step 4: Enzyme N6-(dihydrolipoyl)lysine <=> Enzyme N6-(lipoyl)lysine. Enzyme N6-(dihydrolipoyl)lysine + NAD+ <=> Enzyme N6-(lipoyl)lysine + NADH + H+ (R07618, EC 1.8.1.4). Catalysed by dihydrolipoyl dehydrogenase: BWR22_07185, BWR22_09025.

## Reaction sequence 2
Step 1: Octanoyl-[acp] => [Lipoyl-carrier protein E2]-N6-octanoyl-L-lysine. Octanoyl-[acp] + Lipoyl-carrier protein E2 <=> [Lipoyl-carrier protein E2]-N6-octanoyl-L-lysine + Acyl-carrier protein (R12427, EC 2.3.1.181). Catalysed by lipoyl(octanoyl) transferase: BWR22_04225.
Step 2: [Lipoyl-carrier protein E2]-N6-octanoyl-L-lysine => Enzyme N6-(dihydrolipoyl)lysine. [Lipoyl-carrier protein E2]-N6-octanoyl-L-lysine + [Fe-S] cluster scaffold protein carrying a [4Fe-4S]2+ cluster + 2 S-Adenosyl-L-methionine + 2 Reduced [2Fe-2S] ferredoxin + 8 H+ <=> Enzyme N6-(dihydrolipoyl)lysine + [Fe-S] cluster scaffold protein + 2 Hydrogen sulfide + 4 Fe2+ + 2 L-Methionine + 2 5'-Deoxyadenosine + 2 Oxidized [2Fe-2S] ferredoxin (R12423, EC 2.8.1.8). Catalysed by lipoyl synthase: BWR22_03690.
Step 3: From the substrate of step 1: Octanoyl-[acp] => [Glycine cleavage system H]-N6-octanoyl-L-lysine. Octanoyl-[acp] + Glycine cleavage system H <=> [Glycine cleavage system H]-N6-octanoyl-L-lysine + Acyl-carrier protein (R12428, EC 2.3.1.181). Catalysed by lipoyl(octanoyl) transferase: BWR22_04225.
Step 4: [Glycine cleavage system H]-N6-octanoyl-L-lysine => Dihydrolipoylprotein. [Glycine cleavage system H]-N6-octanoyl-L-lysine + [Fe-S] cluster scaffold protein carrying a [4Fe-4S]2+ cluster + 2 S-Adenosyl-L-methionine + 2 Reduced [2Fe-2S] ferredoxin + 8 H+ <=> Dihydrolipoylprotein + [Fe-S] cluster scaffold protein + 2 Hydrogen sulfide + 4 Fe2+ + 2 L-Methionine + 2 5'-Deoxyadenosine + 2 Oxidized [2Fe-2S] ferredoxin (R12424, EC 2.8.1.8). Catalysed by lipoyl synthase: BWR22_03690.

## Reaction sequence 3
Step 1: Glycine + Lipoylprotein <=> [Protein]-S8-aminomethyldihydrolipoyllysine + CO2 (R03425, EC 1.4.4.2). Catalysed by glycine cleavage system P protein (glycine dehydrogenase): BWR22_03350.
Step 2: [Protein]-S8-aminomethyldihydrolipoyllysine + Tetrahydrofolate <=> Dihydrolipoylprotein + 5,10-Methylenetetrahydrofolate + Ammonia (R04125, EC 2.1.2.10). Catalysed by glycine cleavage system T protein (aminomethyltransferase): BWR22_06650.
Step 3: Dihydrolipoylprotein <=> Lipoylprotein. Dihydrolipoylprotein + NAD+ <=> Lipoylprotein + NADH + H+ (R03815, EC 1.8.1.4). Catalysed by dihydrolipoyl dehydrogenase: BWR22_07185, BWR22_09025.
Step 4: From the substrate of step 2: Glycine + Tetrahydrofolate => Ammonia + 5,10-Methylenetetrahydrofolate. Glycine + Tetrahydrofolate + NAD+ <=> 5,10-Methylenetetrahydrofolate + Ammonia + CO2 + NADH + H+ (R01221, EC 1.4.1.27). Catalysed by glycine cleavage system P protein (glycine dehydrogenase): BWR22_03350; dihydrolipoyl dehydrogenase: BWR22_07185, BWR22_09025; glycine cleavage system T protein (aminomethyltransferase): BWR22_06650; glycine cleavage system H protein: BWR22_03090.

## Further reactions
- 2-Oxoglutarate + Thiamin diphosphate => 3-Carboxy-1-hydroxypropyl-ThPP. 2-Oxoglutarate + Thiamin diphosphate <=> 3-Carboxy-1-hydroxypropyl-ThPP + CO2 (R00621, EC 1.2.4.2). Catalysed by 2-oxoglutarate dehydrogenase E1 component: BWR22_02600.
- 3-Carboxy-1-hydroxypropyl-ThPP + Enzyme N6-(lipoyl)lysine <=> [Dihydrolipoyllysine-residue succinyltransferase] S-succinyldihydrolipoyllysine + Thiamin diphosphate (R03316, EC 1.2.4.2). Catalysed by 2-oxoglutarate dehydrogenase E1 component: BWR22_02600.
- Links Thiamin diphosphate + 3-Methyl-2-oxobutanoic acid and 2-Methyl-1-hydroxypropyl-ThPP. 3-Methyl-2-oxobutanoic acid + Thiamin diphosphate <=> 2-Methyl-1-hydroxypropyl-ThPP + CO2 (R07599, EC 1.2.4.4). Catalysed by 2-oxoisovalerate dehydrogenase E1 component: BWR22_03615, BWR22_08370.
- Links 2-Methyl-1-hydroxypropyl-ThPP + Enzyme N6-(lipoyl)lysine and Thiamin diphosphate + [Dihydrolipoyllysine-residue (2-methylpropanoyl)transferase] S-(2-methylpropanoyl)dihydrolipoyllysine. 2-Methyl-1-hydroxypropyl-ThPP + Enzyme N6-(lipoyl)lysine <=> [Dihydrolipoyllysine-residue (2-methylpropanoyl)transferase] S-(2-methylpropanoyl)dihydrolipoyllysine + Thiamin diphosphate (R07600, EC 1.2.4.4). Catalysed by 2-oxoisovalerate dehydrogenase E1 component: BWR22_03615, BWR22_08370.
- Links Thiamin diphosphate + 4-Methyl-2-oxopentanoate and 3-Methyl-1-hydroxybutyl-ThPP. 4-Methyl-2-oxopentanoate + Thiamin diphosphate <=> 3-Methyl-1-hydroxybutyl-ThPP + CO2 (R07601, EC 1.2.4.4). Catalysed by 2-oxoisovalerate dehydrogenase E1 component: BWR22_03615, BWR22_08370.
- Links 3-Methyl-1-hydroxybutyl-ThPP + Enzyme N6-(lipoyl)lysine and Thiamin diphosphate + [Dihydrolipoyllysine-residue (2-methylpropanoyl)transferase] S-(3-methylbutanoyl)dihydrolipoyllysine. 3-Methyl-1-hydroxybutyl-ThPP + Enzyme N6-(lipoyl)lysine <=> [Dihydrolipoyllysine-residue (2-methylpropanoyl)transferase] S-(3-methylbutanoyl)dihydrolipoyllysine + Thiamin diphosphate (R07602, EC 1.2.4.4). Catalysed by 2-oxoisovalerate dehydrogenase E1 component: BWR22_03615, BWR22_08370.
- Links Thiamin diphosphate + (S)-3-Methyl-2-oxopentanoic acid and 2-Methyl-1-hydroxybutyl-ThPP. (S)-3-Methyl-2-oxopentanoic acid + Thiamin diphosphate <=> 2-Methyl-1-hydroxybutyl-ThPP + CO2 (R07603, EC 1.2.4.4). Catalysed by 2-oxoisovalerate dehydrogenase E1 component: BWR22_03615, BWR22_08370.
- Links 2-Methyl-1-hydroxybutyl-ThPP + Enzyme N6-(lipoyl)lysine and Thiamin diphosphate + [Dihydrolipoyllysine-residue (2-methylpropanoyl)transferase] S-(2-methylbutanoyl)dihydrolipoyllysine. 2-Methyl-1-hydroxybutyl-ThPP + Enzyme N6-(lipoyl)lysine <=> [Dihydrolipoyllysine-residue (2-methylpropanoyl)transferase] S-(2-methylbutanoyl)dihydrolipoyllysine + Thiamin diphosphate (R07604, EC 1.2.4.4). Catalysed by 2-oxoisovalerate dehydrogenase E1 component: BWR22_03615, BWR22_08370.
- [Dihydrolipoyllysine-residue succinyltransferase] S-glutaryldihydrolipoyllysine => Enzyme N6-(dihydrolipoyl)lysine + Glutaryl-CoA. Glutaryl-CoA + Enzyme N6-(dihydrolipoyl)lysine <=> CoA + [Dihydrolipoyllysine-residue succinyltransferase] S-glutaryldihydrolipoyllysine (R02571, EC 2.3.1.61). Catalysed by 2-oxoglutarate dehydrogenase E2 component (dihydrolipoamide succinyltransferase): BWR22_02610, BWR22_11130, BWR22_03605.
- [Dihydrolipoyllysine-residue succinyltransferase] S-succinyldihydrolipoyllysine => Succinyl-CoA + Enzyme N6-(dihydrolipoyl)lysine. Succinyl-CoA + Enzyme N6-(dihydrolipoyl)lysine <=> CoA + [Dihydrolipoyllysine-residue succinyltransferase] S-succinyldihydrolipoyllysine (R02570, EC 2.3.1.61). Catalysed by 2-oxoglutarate dehydrogenase E2 component (dihydrolipoamide succinyltransferase): BWR22_02610, BWR22_11130, BWR22_03605.

The pathway described above: Lipoic acid metabolism - Lacinutrix venerupis
KEGG pathway lvn00785
Class: Metabolism > Metabolism of cofactors and vitamins

## Modules complete in this genome
- Glycine cleavage system (M00621)
- Pyruvate oxidation, pyruvate => acetyl-CoA (M00307)
- Lipoic acid biosynthesis, plants and bacteria, octanoyl-ACP => dihydrolipoyl-E2/H (M00881)
